Organism: Ignelater luminosus. Proteins placed by automatic annotation (unreviewed entries).

Member: tRNA (guanine(46)-N(7))-methyltransferase (EC 2.1.1.33). Genes: ILUMI_05536 (A0A8K0GGA0)
  guanosine(46) in tRNA + S-adenosyl-L-methionine = N(7)-methylguanosine(46) in tRNA + S-adenosyl-L-homocysteine [RHEA:42708]
Other members. Genes: ILUMI_23598 (A0A8K0CC57)

Pathway: N(7)-methylguanine-tRNA biosynthesis (trna modification) in Ignelater luminosus.
